Organism: Roseovarius faecimaris. Proteins placed by automatic annotation (unreviewed entries).

Member: glycine hydroxymethyltransferase (EC 2.1.2.1); D-alanine 2-hydroxymethyltransferase (EC 2.1.2.7). Genes: glyA (EI983_13115, A0A6I6J2Z1)
  (6R)-5,10-methylene-5,6,7,8-tetrahydrofolate + glycine + H2O = (6S)-5,6,7,8-tetrahydrofolate + L-serine [RHEA:15481]
  (6R)-5,10-methylene-5,6,7,8-tetrahydrofolate + D-alanine + H2O = 2-methylserine + (6S)-5,6,7,8-tetrahydrofolate [RHEA:10064]
Member: methylenetetrahydrofolate reductase (NADH) (EC 1.5.1.54); methylenetetrahydrofolate reductase [NAD(P)H] (EC 1.5.1.20). Genes: metF (EI983_11940, A0A6I6ISS6)
  (6S)-5-methyl-5,6,7,8-tetrahydrofolate + NAD(+) = (6R)-5,10-methylene-5,6,7,8-tetrahydrofolate + NADH + H(+) [RHEA:19821]
Member: formate--tetrahydrofolate ligase (EC 6.3.4.3). Genes: fhs (EI983_04225, A0A6I6IQN1)
  (6S)-5,6,7,8-tetrahydrofolate + formate + ATP = (6R)-10-formyltetrahydrofolate + ADP + phosphate [RHEA:20221]
Member: methylenetetrahydrofolate dehydrogenase (NADP(+)) (EC 1.5.1.5); methenyltetrahydrofolate cyclohydrolase (EC 3.5.4.9). Genes: folD (EI983_04230, A0A6I6IPZ3)
  (6R)-5,10-methylene-5,6,7,8-tetrahydrofolate + NADP(+) = (6R)-5,10-methenyltetrahydrofolate + NADPH [RHEA:22812]
  (6R)-5,10-methenyltetrahydrofolate + H2O = (6R)-10-formyltetrahydrofolate + H(+) [RHEA:23700]

Pathway: tetrahydrofolate interconversion (one-carbon metabolism) in Roseovarius faecimaris.
